A KEGG organism pathway
Organism: Gordonia pseudamarae (Prokaryotes > Bacteria > Actinomycetota > Gordonia)
Projected from a reference pathway through KEGG orthologs, so not all of it need apply to this organism.

[Genes]
GII33_07975: undecaprenyl-phosphate alpha-N-acetylglucosaminyl 1-phosphate transferase [K02851; EC 2.7.8.33, 2.7.8.35]

The pathway described above: O-Antigen repeat unit biosynthesis - Gordonia pseudamarae
KEGG pathway gpd00542
Class: Metabolism > Glycan biosynthesis and metabolism
